Phenylalanine metabolism - Filifactor alocis
KEGG pathway faa00360
Organism: Filifactor alocis (Prokaryotes > Bacteria > Clostridia > Filifactor)
The steps and any description are KEGG's general ones. This genome's genes are matched to them by orthology.
Class: Metabolism > Amino acid metabolism

Reactions
(3S)-3-Hydroxyadipyl-CoA => 3-Oxoadipyl-CoA. (3S)-3-Hydroxyadipyl-CoA + NAD+ <=> 3-Oxoadipyl-CoA + NADH + H+ (R06941, EC 1.1.1.157). Catalysed by 3-hydroxybutyryl-CoA dehydrogenase: HMPREF0389_00746.
Phenylpyruvate <=> L-Phenylalanine. L-Phenylalanine + 2-Oxoglutarate <=> Phenylpyruvate + L-Glutamate (R00694, EC 2.6.1.1). Catalysed by aspartate aminotransferase: HMPREF0389_00493, HMPREF0389_00952, HMPREF0389_01442.

Compounds on the reference map, across all species
Pyruvate; Acetyl-CoA; Succinate; L-Phenylalanine; L-Tyrosine; Acetaldehyde; Succinyl-CoA; Fumarate; Phenylpyruvate; trans-Cinnamate; Benzoyl-CoA; Phenylacetyl-CoA; 2-Hydroxy-2,4-pentadienoate; Phenylacetaldehyde; 4-Hydroxyphenylacetate; 3-(2-Hydroxyphenyl)propanoate; trans-2-Hydroxycinnamate; alpha-Oxo-benzeneacetic acid; 3-Oxoadipyl-CoA; D-Phenylalanine; 2-Phenylacetamide; 2-Hydroxy-3-phenylpropenoate; N-Acetyl-L-phenylalanine; 4-Hydroxy-2-oxopentanoate; 3-(2,3-Dihydroxyphenyl)propanoate; Phenylacetylglutamine; 2-Hydroxy-6-oxonona-2,4-diene-1,9-dioate; Phenethylamine; 3-Hydroxyphenylacetate; Phenylacetylglycine; Phenyllactate; Phenylpropanoate; 2-Hydroxyphenylacetate; Phenylethyl alcohol; 2,6-Dihydroxyphenylacetate; Phenylacetic acid; 3-(3-Hydroxyphenyl)propanoic acid; cis-3-(Carboxy-ethyl)-3,5-cyclo-hexadiene-1,2-diol; trans-3-Hydroxycinnamate; cis-3-(3-Carboxyethenyl)-3,5-cyclohexadiene-1,2-diol; trans-2,3-Dihydroxycinnamate; 2-Hydroxy-6-ketononatrienedioate; 5-Carboxy-2-pentenoyl-CoA; (3S)-3-Hydroxyadipyl-CoA; Phenylglyoxylyl-CoA; 3-Oxo-5,6-dehydrosuberyl-CoA; 3-Oxo-5,6-dehydrosuberyl-CoA semialdehyde; 2-Oxepin-2(3H)-ylideneacetyl-CoA; 2-(1,2-Epoxy-1,2-dihydrophenyl)acetyl-CoA

Related pathways
Glycolysis / Gluconeogenesis; Citrate cycle (TCA cycle); Benzoate degradation; Phenylalanine, tyrosine and tryptophan biosynthesis
